A KEGG organism pathway
Organism: Shewanella livingstonensis (Prokaryotes > Bacteria > other Gammaproteobacteria > Shewanella)
Projected from a reference pathway through KEGG orthologs, so not all of it need apply to this organism.

[Interactions and regulation (reference wiring, genes placed by orthology)]
- EGC82_07370 [qseC] activates EGC82_07365 [qseB] by phosphorylation.
- EGC82_06420 [luxS] is linked to R-THMF (relation type not given).

[Genes]
- EGC82_06420: S-ribosylhomocysteine lyase [K07173; EC 4.4.1.21]
- EGC82_18870: RNA chaperone Hfq [K03666]
- EGC82_14170: anthranilate synthase component 1 [K01657; EC 4.1.3.27]
- EGC82_14175: aminodeoxychorismate/anthranilate synthase component II [K01658; EC 4.1.3.27]
- EGC82_09660: 3-deoxy-7-phosphoheptulonate synthase [K01626; EC 2.5.1.54]
- EGC82_16755: 3-deoxy-7-phosphoheptulonate synthase [K01626; EC 2.5.1.54]
- EGC82_18460: 3-deoxy-7-phosphoheptulonate synthase [K01626; EC 2.5.1.54]
- EGC82_07370: GHKL domain-containing protein [K07645; EC 2.7.13.3]
- EGC82_07365: DNA-binding response regulator [K07666]
- EGC82_20050: antibiotic biosynthesis monooxygenase [K11530; EC 5.3.1.32]
- EGC82_00605: long-chain fatty acid--CoA ligase [K01897; EC 6.2.1.3]
- EGC82_10890: long-chain-fatty-acid--CoA ligase [K01897; EC 6.2.1.3]
- fadD (EGC82_13075): long-chain-fatty-acid--CoA ligase FadD [K01897; EC 6.2.1.3]
- EGC82_17580: long-chain fatty acid--CoA ligase [K01897; EC 6.2.1.3]
- EGC82_20670: AMP-dependent synthetase [K01897; EC 6.2.1.3]
- EGC82_18775: cAMP-activated global transcriptional regulator CRP [K10914]
- ribA (EGC82_08910): GTP cyclohydrolase II [K01497; EC 3.5.4.25]
- ribD (EGC82_06850): bifunctional diaminohydroxyphosphoribosylaminopyrimidine deaminase/5-amino-6-(5-phosphoribosylamino)uracil reductase RibD [K11752; EC 3.5.4.26, 1.1.1.193]
- yidC (EGC82_01100): membrane protein insertase YidC [K03217]
- EGC82_15285: peptidase S8 [K14645; EC 3.4.21.-]
- EGC82_16030: hypothetical protein [K14645; EC 3.4.21.-]
- secE (EGC82_01865): preprotein translocase subunit SecE [K03073]
- secG (EGC82_06620): preprotein translocase subunit SecG [K03075]
- secY (EGC82_02030): preprotein translocase subunit SecY [K03076]
- yajC (EGC82_15335): preprotein translocase subunit YajC [K03210]
- secA (EGC82_02835): preprotein translocase subunit SecA [K03070; EC 7.4.2.8]
- ftsY (EGC82_21105): signal recognition particle-docking protein FtsY [K03110]
- secB (EGC82_00790): protein-export chaperone SecB [K03071]
- EGC82_16780: signal recognition particle protein [K03106; EC 3.6.5.4]

The pathway described above: Quorum sensing - Shewanella livingstonensis
KEGG pathway slj02024
Class: Cellular Processes > Cellular community - prokaryotes

Quorum sensing (QS) is a regulatory system that allows bacteria to share information about cell density and adjust gene expression accordingly. All QS bacteria produce and release chemical signal molecules called autoinducers (AIs) that increase in concentration as a function of cell density. The most commonly studied AIs belong to one of the following three categories: acylated homoserine lactones, also referred to as AI-1, used by Gram-negative bacteria; peptide signals, used by Gram-positive bacteria; and AI-2, used by both Gram-negative and Gram-positive bacteria. QS can be divided into at least 4 steps: production of AIs by the bacterial cell; release of AIs, either actively or passively, into the surrounding environment; recognition of AIs by specific receptors; and leading to changes in gene regulation once they exceed a threshold concentration. The processes controlled by QS include virulence, competence, conjugation, antibiotic production, motility, sporulation, and biofilm formation.
